# Listeria monocytogenes L2074

Carbohydrate-active enzymes of this genome, by CAZy family (locus or protein name [GenBank protein]).
Taxonomy ID: 1639
Lineage: cellular organisms; Bacteria; Bacillati; Bacillota; Bacilli; Caryophanales; Listeriaceae; Listeria
Glycoside Hydrolases (GH) in 50 proteins; GlycosylTransferases (GT) in 20 proteins; Carbohydrate Esterases (CE) in 3 proteins; Auxiliary Activitys (AA) in 1 proteins; Carbohydrate-Binding Modules (CBM) in 10 proteins

GH1
  L2074_01046 (BglH) [AKI54661.1]
  L2074_00018 [AKI53705.1]
  L2074_01228 [AKI54834.1]
  L2074_01400 [AKI55002.1]
  L2074_01660 [AKI55252.1]
  L2074_01705 [AKI55296.1]
  L2074_02910 (BglA) [AKI56416.1]
  L2074_02900 [AKI56406.1]
  L2074_01670 [AKI55262.1]
  L2074_01646 [AKI55239.1]
  L2074_01694 [AKI55285.1]
  L2074_01592 [AKI55186.1]
GH3
  L2074_02919 (Bglx-2) [AKI56425.1]
  L2074_01800 (Bglx-1) [AKI55372.1]
GH4
  L2074_01456 [AKI55055.1]
  L2074_01441 [AKI55040.1]
GH13
  L2074_01106 (Trec-1) [AKI54716.1]
  L2074_00182 (Mall-1) [AKI53865.1]
  L2074_00707 (Trec-2) [AKI54338.1]
  L2074_02871 [AKI56379.1]
  L2074_02978 [AKI56484.1]
GH18
  L2074_01961 [AKI55526.1]
GH18+CBM5
  L2074_00117 (ChiA) [AKI53802.1]
GH23
  L2074_01251 [AKI54856.1]
GH31
  L2074_00181 [AKI53864.1]
  L2074_00180 [AKI53863.1]
GH31+CBM35
  L2074_02504 [AKI56026.1]
GH31+CBM35+CBM35+CBM61
  L2074_02502 [AKI56024.1]
GH38
  L2074_01563 [AKI55157.1]
  L2074_02870 [AKI56378.1]
  L2074_02097 [AKI55657.1]
  L2074_01535 [AKI55130.1]
  L2074_02098 [AKI55658.1]
GH65
  L2074_02218 [AKI55771.1]
  L2074_02971 [AKI56477.1]
GH73
  L2074_00752 [AKI54379.1]
  L2074_00880 (AuT) [AKI54502.1]
  L2074_00751 [AKI54378.1]
  L2074_02309 [AKI55853.1]
  L2074_02724 [AKI56236.1]
GH73+CBM50+CBM50+CBM50+CBM50
  L2074_02824 [AKI56335.1]
GH76
  L2074_01200 [AKI54806.1]
GH94
  L2074_01799 [AKI55371.1]
GH125
  L2074_02096 [AKI55656.1]
  L2074_01204 [AKI54810.1]
GH126
  L2074_01994 [AKI55556.1]
GH130
  L2074_01104 [AKI54714.1]
GH140
  L2074_00922 [AKI54541.1]
GH170
  L2074_01789 [AKI55361.1]
GT2
  L2074_00876 [AKI54498.1]
  L2074_00865 [AKI54487.1]
  L2074_01030 [AKI54646.1]
  L2074_00866 [AKI54488.1]
  L2074_02610 [AKI56131.1]
  L2074_01280 [AKI54885.1]
  L2074_01485 [AKI55082.1]
  L2074_01448 [AKI55047.1]
GT4
  L2074_02614 (CpoA) [AKI56135.1]
  L2074_02615 [AKI56136.1]
GT26
  L2074_02580 (TagA) [AKI56101.1]
GT28
  L2074_02126 (MurG) [AKI55682.1]
GT51
  L2074_01973 (Pbpα-2) [AKI55535.1]
  L2074_02335 [AKI55879.1]
GT108
  L2074_01105 [AKI54715.1]
GT119
  L2074_00885 [AKI54507.1]
  L2074_02819 (FtsW) [AKI56331.1]
  L2074_02484 [AKI56007.1]
  L2074_02818 [AKI56330.1]
  L2074_02485 [AKI56008.1]
CE4
  L2074_01549 (PgdA) [AKI55144.1]
CE9
  L2074_01004 (Nagα-1) [AKI54622.1]
  L2074_02205 (Nagα-2) [AKI55758.1]
AA10+CBM5+CBM5
  L2074_02526 [AKI56047.1]
CBM34+GH13
  L2074_02223 [AKI55776.1]
CBM50
  L2074_01087 [AKI54698.1]
CBM50+CBM50
  L2074_02581 [AKI56102.1]
  L2074_01392 (IaP) [AKI54994.1]